Organism: Dyadobacter luticola. Proteins placed by automatic annotation (unreviewed entries).

Sub-pathway: L-homocysteine from O-succinyl-L-homoserine
Step 1 of 1. Genes: metZ (FEN17_22380, A0A5R9KTB0)
  O-succinyl-L-homoserine + hydrogen sulfide = L-homocysteine + succinate [RHEA:27826]

Sub-pathway: L-homoserine from L-aspartate
Step 1 of 3: aspartate kinase (EC 2.7.2.4). Genes: FEN17_10625 (A0A5R9KUI8)
  L-aspartate + ATP = 4-phospho-L-aspartate + ADP [RHEA:23776]
Step 1 of 3: aspartate kinase (EC 2.7.2.4); homoserine dehydrogenase (EC 1.1.1.3). Genes: thrA (FEN17_19640, A0A5R9KRT1)
  L-aspartate + ATP = 4-phospho-L-aspartate + ADP [RHEA:23776]
  L-homoserine + NAD(+) = L-aspartate 4-semialdehyde + NADH + H(+) [RHEA:15757]
  L-homoserine + NADP(+) = L-aspartate 4-semialdehyde + NADPH + H(+) [RHEA:15761]
Step 2 of 3: aspartate-semialdehyde dehydrogenase (EC 1.2.1.11). Genes: asd (FEN17_24050, A0A5R9KNM2)
  L-aspartate 4-semialdehyde + phosphate + NADP(+) = 4-phospho-L-aspartate + NADPH + H(+) [RHEA:24284]

Sub-pathway: L-methionine from L-homocysteine (MetE route)
Step 1 of 1: 5-methyltetrahydropteroyltriglutamate--homocysteine S-methyltransferase (EC 2.1.1.14). Genes: metE (FEN17_19030, A0A5R9KZK6)
  5-methyltetrahydropteroyltri-L-glutamate + L-homocysteine = tetrahydropteroyltri-L-glutamate + L-methionine [RHEA:21196]

Sub-pathway: L-methionine from L-homocysteine (MetH route)
Step 1 of 1: methionine synthase (EC 2.1.1.13). Genes: metH (FEN17_21440, A0A5R9KSE2)
  (6S)-5-methyl-5,6,7,8-tetrahydrofolate + L-homocysteine = (6S)-5,6,7,8-tetrahydrofolate + L-methionine [RHEA:11172]

Sub-pathway: O-acetyl-L-homoserine from L-homoserine
Step 1 of 1: homoserine O-acetyltransferase (EC 2.3.1.31). Genes: metX (FEN17_22105, A0A5R9KT61)
  L-homoserine + acetyl-CoA = O-acetyl-L-homoserine + CoA [RHEA:13701]

Pathway: L-methionine biosynthesis via de novo pathway (amino-acid biosynthesis) in Dyadobacter luticola.
